One subsystem of EMBL GEMs Phycicoccus dokdonensis DSM 22329, a genome-scale metabolic model of Phycicoccus dokdonensis DSM 22329: 3 reactions and 3 genes.
The model file names no subsystems; reactions are grouped by the subsystem or pathway that their identifiers have in BiGG, VMH, KEGG or MetaCyc, so a group may be only a fragment of its pathway.

reaction | equation | compartment | EC | gene rule | PMID
Alcohol dehydrogenase  glycerol  NADP | D-Glyceraldehyde + H+ + Nicotinamide adenine dinucleotide phosphate - reduced => Glycerol + Nicotinamide adenine dinucleotide phosphate | cytosol | 1.1.1.72 | WP_091783057.1 | -
Dihydroxyacetone kinase | ATP + Dihydroxyacetone => ADP + Dihydroxyacetone phosphate + H+ | cytosol | 2.7.1.29 | WP_091786501.1 | -
D-Glyceraldehyde dehydrogenase | D-Glyceraldehyde + H2O + Nicotinamide adenine dinucleotide => (R)-Glycerate + 2 H+ + Nicotinamide adenine dinucleotide - reduced | cytosol | 1.2.1.3 | WP_091784760.1 | -

Genes: WP_091783057.1, WP_091786501.1, WP_091784760.1

Subsystem: Glycerolipid metabolism